Glucan Metabolism in Chitinophaga niabensis DSM 24787
Subsystem of EMBL GEMs Chitinophaga niabensis DSM 24787, a genome-scale metabolic model of Chitinophaga niabensis DSM 24787. It holds 3 reactions and 1 gene.
The model file names no subsystems; reactions are grouped by the subsystem or pathway that their identifiers have in BiGG, VMH, KEGG or MetaCyc, so a group may be only a fragment of its pathway.

- 249 H2O + Beta-1,3/1,4-glucan (Barley, n=1500, Glc beta1->3,4 Glc) -> 250 Beta-1,3/1,4-glucan (Barley, n=6, Glc beta1->3,4 Glc) in the extracellular space. Glucan hydrolysis by beta-1,4- and beta-1,3 glucosidase, encoded by WP_074241939.1.
- 309 H2O + Beta-1,3/1,4-glucan (Barley, n=1500, Glc beta1->3,4 Glc) -> 180 Beta-1,3/1,4-glucan (Barley, n=4, Glc beta1->3,4 Glc) + 130 Beta-1,3/1,4-glucan (Barley, n=6, Glc beta1->3,4 Glc) in the extracellular space. Glucan hydrolysis by beta-1,4- and beta-1,3 glucosidase, encoded by WP_074241939.1.
- 374 H2O + Beta-1,3/1,4-glucan (Barley, n=1500, Glc beta1->3,4 Glc) -> 375 Beta-1,3/1,4-glucan (Barley, n=4, Glc beta1->3,4 Glc) in the extracellular space. Glucan hydrolysis by beta-1,4- and beta-1,3 glucosidase, encoded by WP_074241939.1.